MapMan bin: Nucleotide metabolism > purines > ribonucleotide (RN) anabolism > formylglycinamidine RN synthase (PUR4)
Species: Oryza sativa Japonica Group
Database: MapMan bin assignment (MapMan store resource 541)
Identifier: 6.1.1.4
Parent bin: Nucleotide metabolism > purines > ribonucleotide (RN) anabolism

Genes assigned to this bin (2):
- LOC107277292 (probable phosphoribosylformylglycinamidine synthase, chloroplastic/mitochondrial)
- LOC4324899 (probable phosphoribosylformylglycinamidine synthase, chloroplastic/mitochondrial)
